AMP biosynthesis via de novo pathway in Paraburkholderia antibiotica

Class: Purine metabolism. Proteins placed by automatic annotation (unreviewed entries).

Sub-pathway: AMP from IMP
Step 1 of 2: adenylosuccinate synthase (EC 6.3.4.4). Genes: purA (HHL14_03395, A0A7X9X1S0)
  IMP + L-aspartate + GTP = N(6)-(1,2-dicarboxyethyl)-AMP + GDP + phosphate + 2 H(+) [RHEA:15753]
Step 2 of 2: adenylosuccinate lyase (EC 4.3.2.2). Genes: purB (HHL14_22745, A0A7X9ZZP2)
  N(6)-(1,2-dicarboxyethyl)-AMP = fumarate + AMP [RHEA:16853]
  (2S)-2-[5-amino-1-(5-phospho-beta-D-ribosyl)imidazole-4-carboxamido]succinate = 5-amino-1-(5-phospho-beta-D-ribosyl)imidazole-4-carboxamide + fumarate [RHEA:23920]
